A KEGG organism pathway
Organism: Bifidobacterium bifidum S17 (Prokaryotes > Bacteria > Actinomycetota > Bifidobacterium)
Derived from the reference map by orthology, which does not show that the pathway is active here.

Genes
* secY (BBIF_1484): Protein translocase subunit secY [K03076]
* secE (BBIF_0279): preprotein translocase, SecE subunit [K03073]
* secG (BBIF_0980): preprotein translocase, SecG subunit [K03075]
* yajC (BBIF_0957): Protein translocase subunit YajC [K03210]
* yidC (BBIF_1782): preprotein translocase subunit YidC [K03217]
* secA (BBIF_1223): Protein translocase subunit secA [K03070; EC 7.4.2.8]
* ffh (BBIF_0345): Signal recognition particle, subunit FFH/SRP54 [K03106; EC 3.6.5.4]
* ftsY (BBIF_1635): Cell division protein ftsY [K03110]
* lepB (BBIF_0379): signal peptidase I [K03100; EC 3.4.21.89]
* lspA (BBIF_0514): lipoprotein signal peptidase [K03101; EC 3.4.23.36]

The pathway described above: Protein export - Bifidobacterium bifidum S17
KEGG pathway bbi03060
Class: Genetic Information Processing > Folding, sorting and degradation
